Peptidoglycan biosynthesis in Microbacterium ulmi

Class: Cell wall biogenesis. Proteins placed by automatic annotation (unreviewed entries).

Member: D-alanine--D-alanine ligase (EC 6.3.2.4). Genes: ddl (HLA99_01610, A0A7Y2LXC2), ddl (HLA99_05630, A0A7Y2Q157)
  2 D-alanine + ATP = D-alanyl-D-alanine + ADP + phosphate + H(+) [RHEA:11224]
Member: UDP-N-acetylmuramate dehydrogenase (EC 1.3.1.98). Genes: murB (HLA99_07100, A0A7Y2Q1F0)
  UDP-N-acetyl-alpha-D-muramate + NADP(+) = UDP-N-acetyl-3-O-(1-carboxyvinyl)-alpha-D-glucosamine + NADPH + H(+) [RHEA:12248]
Member: glutamate racemase (EC 5.1.1.3). Genes: murI (HLA99_02150, A0A7Y2PZW5)
  L-glutamate = D-glutamate [RHEA:12813]
Member: UDP-N-acetylmuramoyl-L-alanine--D-glutamate ligase (EC 6.3.2.9). Genes: murD (HLA99_02680, A0A7Y2PYZ5)
  UDP-N-acetyl-alpha-D-muramoyl-L-alanine + D-glutamate + ATP = UDP-N-acetyl-alpha-D-muramoyl-L-alanyl-D-glutamate + ADP + phosphate + H(+) [RHEA:16429]
Member: UDP-N-acetylglucosamine 1-carboxyvinyltransferase (EC 2.5.1.7). Genes: murA (HLA99_01625, A0A7Y2LZX4)
  phosphoenolpyruvate + UDP-N-acetyl-alpha-D-glucosamine = UDP-N-acetyl-3-O-(1-carboxyvinyl)-alpha-D-glucosamine + phosphate [RHEA:18681]
Member: UDP-N-acetylmuramate--L-alanine ligase (EC 6.3.2.8). Genes: murC (HLA99_02700, A0A7Y2Q004)
  UDP-N-acetyl-alpha-D-muramate + L-alanine + ATP = UDP-N-acetyl-alpha-D-muramoyl-L-alanine + ADP + phosphate + H(+) [RHEA:23372]
Member: UDP-N-acetylmuramoyl-tripeptide--D-alanyl-D-alanine ligase (EC 6.3.2.10). Genes: murF (HLA99_02670, A0A7Y2LXR2)
  D-alanyl-D-alanine + UDP-N-acetyl-alpha-D-muramoyl-L-alanyl-gamma-D-glutamyl-meso-2,6-diaminopimelate + ATP = UDP-N-acetyl-alpha-D-muramoyl-L-alanyl-gamma-D-glutamyl-meso-2,6-diaminopimeloyl-D-alanyl-D-alanine + ADP + phosphate + H(+) [RHEA:28374]
Member: phospho-N-acetylmuramoyl-pentapeptide-transferase (EC 2.7.8.13). Genes: mraY (HLA99_02675, A0A7Y2LXX0)
  UDP-N-acetyl-alpha-D-muramoyl-L-alanyl-gamma-D-glutamyl-meso-2,6-diaminopimeloyl-D-alanyl-D-alanine + di-trans,octa-cis-undecaprenyl phosphate = di-trans,octa-cis-undecaprenyl diphospho-N-acetyl-alpha-D-muramoyl-L-alanyl-D-glutamyl-meso-2,6-diaminopimeloyl-D-alanyl-D-alanine + UMP [RHEA:28386]
Member: undecaprenyldiphospho-muramoylpentapeptide beta-N-acetylglucosaminyltransferase (EC 2.4.1.227). Genes: murG (HLA99_02690, A0A7Y2Q0D5)
  di-trans,octa-cis-undecaprenyl diphospho-N-acetyl-alpha-D-muramoyl-L-alanyl-D-glutamyl-meso-2,6-diaminopimeloyl-D-alanyl-D-alanine + UDP-N-acetyl-alpha-D-glucosamine = di-trans,octa-cis-undecaprenyl diphospho-[N-acetyl-alpha-D-glucosaminyl-(1->4)]-N-acetyl-alpha-D-muramoyl-L-alanyl-D-glutamyl-meso-2,6-diaminopimeloyl-D-alanyl-D-alanine + UDP + H(+) [RHEA:31227]
Member: lipid II isoglutaminyl synthase (glutamine-hydrolyzing) (EC 6.3.5.13); glutaminase (EC 3.5.1.2). Genes: gatD (HLA99_10105, A0A7Y2M339)
  beta-D-GlcNAc-(1->4)-Mur2Ac(oyl-L-Ala-gamma-D-Glu-L-Lys-D-Ala-D-Ala)-di-trans,octa-cis-undecaprenyl diphosphate + L-glutamine + ATP + H2O = beta-D-GlcNAc-(1->4)-Mur2Ac(oyl-L-Ala-D-isoglutaminyl-L-Lys-D-Ala-D-Ala)-di-trans,octa-cis-undecaprenyl diphosphate + L-glutamate + ADP + phosphate + H(+) [RHEA:57928]
  L-glutamine + H2O = L-glutamate + NH4(+) [RHEA:15889]
Member: lipid II isoglutaminyl synthase (glutamine-hydrolyzing) (EC 6.3.5.13). Genes: murT (HLA99_10100, A0A7Y2M104)
  beta-D-GlcNAc-(1->4)-Mur2Ac(oyl-L-Ala-gamma-D-Glu-L-Lys-D-Ala-D-Ala)-di-trans,octa-cis-undecaprenyl diphosphate + L-glutamine + ATP + H2O = beta-D-GlcNAc-(1->4)-Mur2Ac(oyl-L-Ala-D-isoglutaminyl-L-Lys-D-Ala-D-Ala)-di-trans,octa-cis-undecaprenyl diphosphate + L-glutamate + ADP + phosphate + H(+) [RHEA:57928]
  beta-D-GlcNAc-(1->4)-Mur2Ac(oyl-L-Ala-gamma-D-Glu-L-Lys-D-Ala-D-Ala)-di-trans,octa-cis-undecaprenyl diphosphate + ATP = beta-D-GlcNAc-(1->4)-Mur2Ac(oyl-L-Ala-gamma-D-O-P-Glu-L-Lys-D-Ala-D-Ala)-di-trans,octa-cis-undecaprenyl diphosphate + ADP [RHEA:59488]
  beta-D-GlcNAc-(1->4)-Mur2Ac(oyl-L-Ala-gamma-D-O-P-Glu-L-Lys-D-Ala-D-Ala)-di-trans,octa-cis-undecaprenyl diphosphate + NH4(+) = beta-D-GlcNAc-(1->4)-Mur2Ac(oyl-L-Ala-D-isoglutaminyl-L-Lys-D-Ala-D-Ala)-di-trans,octa-cis-undecaprenyl diphosphate + phosphate + H(+) [RHEA:57932]
Other members. Genes: HLA99_02465 (A0A7Y2Q0C0), HLA99_15930 (A0A7Y2Q2T6), murE (HLA99_16180, A0A7Y2Q363)
